Amino acids and related molecules in Hydrogenophaga palleronii NBRC 102513
Subsystem of EMBL GEMs Hydrogenophaga palleronii NBRC 102513, a genome-scale metabolic model of Hydrogenophaga palleronii NBRC 102513. It holds 7 reactions and 2 genes.
The model file names no subsystems; reactions are grouped by the subsystem or pathway that their identifiers have in BiGG, VMH, KEGG or MetaCyc, so a group may be only a fragment of its pathway.

1. Arginase, EC 3.5.3.1
   L-Arginine + H2O => Urea + L Ornithine  (cytosol)
   Genes: WP_066267702.1

2. Ornithine carbamoyltransferase, EC 2.1.3.3
   Carbamoyl phosphate + L Ornithine <=> L-Citrulline + H+ + Phosphate  (cytosol)

3. Formimidoylglutamase, EC 3.5.3.8
   H2O + N-Formimidoyl-L-glutamate => L-Glutamate + Formamide  (cytosol)

4. Histidinol phosphate transaminase, EC 2.6.1.9
   L-Glutamate + 3-(Imidazol-4-yl)-2-oxopropyl phosphate => 2-Oxoglutarate + H+ + L-Histidinol phosphate  (cytosol)
   Genes: WP_066269220.1

5. Methylmalonate semialdehyde dehydrogenase  acylating
   CoA + NAD+ + S Methylmalonate semialdehyde => CO2 + NADH + Propanoyl-CoA  (cytosol)

6. PSP D, EC 3.1.3.3
   H2O + D-O-Phosphoserine => Phosphate + D-Serine  (cytosol)

7. 5 deoxyribos 5 ylhomocysteinase, EC 4.4.1.21
   H2O + S-Ribosyl-L-homocysteine => L-Homocysteine + D-Ribose  (cytosol)

Genes: WP_066267702.1, WP_066269220.1